# Cell wall organisation > cell wall proteins > expansin activities > beta-like-class expansin

Organism: Cucumis sativus
Source: MapMan bin assignment (MapMan store resource 536)

Genes assigned to this bin (2):
- csav3_3g049550
- csav3_3g049810

Identifier: 21.4.2.4
Parent bin: Cell wall organisation > cell wall proteins > expansin activities
